tyrosine degradation I

Organism: Eragrostis tef
Source: Plant Reactome R-ETE-1119506

Inferred computationally, by protein orthology, from the curated rice pathway; names of forms and residue numbers follow that pathway's proteins.

Parent pathway: Amino acid catabolism

Steps, following the curated links (steps without a link are placed after those that make their inputs):

Reaction 1: Tyrosine aminotransferase
L-Tyr + 2OG → L-Glu + HPP
Compartment: cytosol
Catalysed by: aminotransferase / tyrosine aminotransferase, L-tyrosine:2-oxoglutarate transaminase activity (EC 2.6.1.5)
Where:
  L-Tyr = L-tyrosine zwitterion
  2OG = 2-oxoglutarate(2-)
  L-Glu = L-glutamate(1-)
  HPP = 3-(4-hydroxyphenyl)pyruvate
  aminotransferase / tyrosine aminotransferase = any of Et_6A_046655, Homologues of aminotransferase / tyrosine transaminase
  Homologues of aminotransferase / tyrosine transaminase = any of Et_2A_016608, Et_2B_020650
Next: step 2

Reaction 2: Conversion of HPP to HGTA
HPP + O2 → CO2 + HGTA
Compartment: cytosol
Catalysed by: Homologues of 4-hydroxylphenyl pyruvate dehydrogenase/glyoxalase family protein, 4-hydroxyphenylpyruvate dioxygenase activity (EC 1.13.11.27)
Where:
  HGTA = homogentisate
  Homologues of 4-hydroxylphenyl pyruvate dehydrogenase/glyoxalase family protein = any of Et_1B_014070, Et_1A_009217
Next: step 3
Leads on, in another pathway, to: Conversion of HGTA to MPBQ (in Vitamin E biosynthesis)

Reaction 3: Homogentisate 1,2-dioxygenase
O2 + HGTA → 4MAA
Compartment: cytosol
Catalysed by: Homologues of homogentisate 1,2-dioxygenase, homogentisate 1,2-dioxygenase activity (EC 1.13.11.5)
Where:
  4MAA = 4-maleylacetoacetate
  Homologues of homogentisate 1,2-dioxygenase = any of Et_2A_015251, Et_2B_019525
Next: step 4

Reaction 4: Maleylacetoacetate isomerase
4MAA → 4FAA
Compartment: cytosol
Catalysed by: maleylacetoacetate isomerase, maleylacetoacetate isomerase activity (EC 5.2.1.2)
Where:
  4FAA = 4-fumarylacetoacetate(2-)
  maleylacetoacetate isomerase = any of Homologues of glutathione S-transferase / maleylacetoacetate isomerase, Homologues of glutathione S-transferase/ maleylacetoacetate isomerase
  Homologues of glutathione S-transferase / maleylacetoacetate isomerase = any of Et_10A_000858, Et_10B_003026
  Homologues of glutathione S-transferase/ maleylacetoacetate isomerase = any of Et_1A_005496, Et_1B_010388
Next: step 5

Reaction 5: Fumarylacetoacetase
H2O + 4FAA → fumarate + ACA
Compartment: mitochondrion
Catalysed by: Homologues of fumarylacetoacetase, fumarylacetoacetase activity (EC 3.7.1.2)
Where:
  fumarate = fumaric acid
  ACA = acetoacetic acid
  Homologues of fumarylacetoacetase = any of Et_1B_012350, Et_1A_007536

Reaction 6: Tyrosine aminotransferase
L-Tyr [plastid] + 2OG [plastid stroma] → L-Glu [plastid stroma] + p-hydroxyphenylpyruvate [plastid]
Catalysed by: Et_3B_029884 [plastid], L-tyrosine:2-oxoglutarate transaminase activity (EC 2.6.1.5)
Where:
  p-hydroxyphenylpyruvate = 4-hydroxyphenylpyruvic acid

Genes (14): Et_10A_000858, Et_10B_003026, Et_1A_005496, Et_1A_007536, Et_1A_009217, Et_1B_010388, Et_1B_012350, Et_1B_014070, Et_2A_015251, Et_2A_016608, Et_2B_019525, Et_2B_020650, Et_3B_029884, Et_6A_046655